MapMan bin: Enzyme classification > EC_3 hydrolases > EC_3.5 hydrolase acting on carbon-nitrogen bond, other than peptide bond
Species: Musa acuminata
Database: MapMan bin assignment (PLAZA 5.0)
Identifier: 50.3.5
Parent bin: Enzyme classification > EC_3 hydrolases

Genes assigned to this bin (3):
- Ma06_g32240
- Ma10_g24760
- Ma03_g03530
